A KEGG organism pathway
Organism: Candidatus Methylopumilus turicensis (Prokaryotes > Bacteria > Betaproteobacteria > Methylopumilus)
The steps and any description are KEGG's general ones. This genome's genes are matched to them by orthology.

[Reaction sequence 1 (genes listed for only part of it)]
1) GTP => 2,5-Diamino-6-(5-phospho-D-ribosylamino)pyrimidin-4(3H)-one. GTP + 4 H2O <=> Formate + 2,5-Diamino-6-(5-phospho-D-ribosylamino)pyrimidin-4(3H)-one + 2 Orthophosphate (R00425, EC 3.5.4.25). Catalysed by 3,4-dihydroxy 2-butanone 4-phosphate synthase / GTP cyclohydrolase II: ribB (BN1209_0480).
2) 2,5-Diamino-6-(5-phospho-D-ribosylamino)pyrimidin-4(3H)-one => 5-Amino-6-(5'-phosphoribosylamino)uracil. 2,5-Diamino-6-(5-phospho-D-ribosylamino)pyrimidin-4(3H)-one + H2O <=> 5-Amino-6-(5'-phosphoribosylamino)uracil + Ammonia (R03459, EC 3.5.4.26). Catalysed by diaminohydroxyphosphoribosylaminopyrimidine deaminase / 5-amino-6-(5-phosphoribosylamino)uracil reductase: ribD (BN1209_1136).
3) 5-Amino-6-(5'-phosphoribosylamino)uracil => 5-Amino-6-(5'-phospho-D-ribitylamino)uracil. 5-Amino-6-(5'-phospho-D-ribitylamino)uracil + NADP+ <=> 5-Amino-6-(5'-phosphoribosylamino)uracil + NADPH + H+ (R03458, EC 1.1.1.193). Catalysed by diaminohydroxyphosphoribosylaminopyrimidine deaminase / 5-amino-6-(5-phosphoribosylamino)uracil reductase: ribD.
4) 5-Amino-6-(5'-phospho-D-ribitylamino)uracil => 5-Amino-6-(1-D-ribitylamino)uracil. Reaction R07280. No gene is listed for this step.
5) New starting compound: D-Ribulose 5-phosphate => L-3,4-Dihydroxybutan-2-one 4-phosphate. D-Ribulose 5-phosphate <=> L-3,4-Dihydroxybutan-2-one 4-phosphate + Formate (R07281, EC 4.1.99.12). Catalysed by 3,4-dihydroxy 2-butanone 4-phosphate synthase / GTP cyclohydrolase II: ribB.
6) 5-Amino-6-(1-D-ribitylamino)uracil + L-3,4-Dihydroxybutan-2-one 4-phosphate => 6,7-Dimethyl-8-(D-ribityl)lumazine. 5-Amino-6-(1-D-ribitylamino)uracil + L-3,4-Dihydroxybutan-2-one 4-phosphate <=> 6,7-Dimethyl-8-(D-ribityl)lumazine + 2 H2O + Orthophosphate (R04457, EC 2.5.1.78). Catalysed by 6,7-dimethyl-8-ribityllumazine synthase: ribE (BN1209_0368).
7) 6,7-Dimethyl-8-(D-ribityl)lumazine => Riboflavin. 2 6,7-Dimethyl-8-(D-ribityl)lumazine <=> Riboflavin + 5-Amino-6-(1-D-ribitylamino)uracil (R00066, EC 2.5.1.9). Catalysed by riboflavin synthase: ribE (BN1209_0481).
8) Riboflavin => FMN. ATP + Riboflavin <=> ADP + FMN (R00549, EC 2.7.1.26). Catalysed by riboflavin kinase / FMN adenylyltransferase: ribF (BN1209_1483).
9) FMN => FAD. ATP + FMN <=> Diphosphate + FAD (R00161, EC 2.7.7.2). Catalysed by riboflavin kinase / FMN adenylyltransferase: ribF.

[Further reactions]
* Dimethylallyl diphosphate => Dimethylallyl phosphate. Dimethylallyl diphosphate + H2O <=> Dimethylallyl phosphate + Orthophosphate (R12896, EC 3.6.1.-). Catalysed by ADP-ribose diphosphatase: BN1209_1180.

The pathway described above: Riboflavin metabolism - Candidatus Methylopumilus turicensis
KEGG pathway mbac00740
Class: Metabolism > Metabolism of cofactors and vitamins
